Organism: Pseudooceanicola sediminis. Proteins placed by automatic annotation (unreviewed entries).

Sub-pathway: menaquinol from 1,4-dihydroxy-2-naphthoate
Step 2 of 2: demethylmenaquinone methyltransferase (EC 2.1.1.163); 2-methoxy-6-polyprenyl-1,4-benzoquinol methylase (EC 2.1.1.201). Genes: ubiE (DL237_02675, A0A399J7N2)
  a 2-demethylmenaquinol + S-adenosyl-L-methionine = a menaquinol + S-adenosyl-L-homocysteine + H(+) [RHEA:42640]
  a 2-methoxy-6-(all-trans-polyprenyl)benzene-1,4-diol + S-adenosyl-L-methionine = a 5-methoxy-2-methyl-3-(all-trans-polyprenyl)benzene-1,4-diol + S-adenosyl-L-homocysteine + H(+) [RHEA:28286]

Pathway: menaquinone biosynthesis (quinol/quinone metabolism) in Pseudooceanicola sediminis.
